Ubiquinone biosynthesis in Spiribacter aquaticus

Class: Cofactor biosynthesis. Proteins placed by automatic annotation (unreviewed entries).

Member: chorismate lyase (EC 4.1.3.40). Genes: ubiC (FPL11_02540, A0A557RN22)
  chorismate = 4-hydroxybenzoate + pyruvate [RHEA:16505]
Member: 4-hydroxybenzoate polyprenyltransferase (EC 2.5.1.39). Genes: ubiA (FPL11_02545, A0A557RN18)
  all-trans-octaprenyl diphosphate + 4-hydroxybenzoate = 4-hydroxy-3-(all-trans-octaprenyl)benzoate + diphosphate [RHEA:27782]
Member: 2-methoxy-6-polyprenyl-1,4-benzoquinol methylase (EC 2.1.1.201); demethylmenaquinone methyltransferase (EC 2.1.1.163). Genes: ubiE (FPL11_01120, A0A557RMC1)
  a 2-methoxy-6-(all-trans-polyprenyl)benzene-1,4-diol + S-adenosyl-L-methionine = a 5-methoxy-2-methyl-3-(all-trans-polyprenyl)benzene-1,4-diol + S-adenosyl-L-homocysteine + H(+) [RHEA:28286]
  a 2-demethylmenaquinol + S-adenosyl-L-methionine = a menaquinol + S-adenosyl-L-homocysteine + H(+) [RHEA:42640]
Member: 3-demethylubiquinol 3-O-methyltransferase (EC 2.1.1.64); 2-polyprenyl-6-hydroxyphenol methylase (EC 2.1.1.222). Genes: ubiG (FPL11_04790, A0A557RJS0)
  a 3-demethylubiquinol + S-adenosyl-L-methionine = a ubiquinol + S-adenosyl-L-homocysteine + H(+) [RHEA:44380]
  a 3-(all-trans-polyprenyl)benzene-1,2-diol + S-adenosyl-L-methionine = a 2-methoxy-6-(all-trans-polyprenyl)phenol + S-adenosyl-L-homocysteine + H(+) [RHEA:31411]
Other members. Genes: FPL11_08570 (A0A557RHR7), ubiH (FPL11_00715, A0A557RM50), ubiJ (FPL11_01115, A0A557RMB9), ubiB (FPL11_01110, A0A557RMC7), ubiK (FPL11_02300, A0A557RMX7)
